Pyruvate metabolism - Capilliphycus salinus
KEGG pathway csau00620
Organism: Capilliphycus salinus (Prokaryotes > Bacteria > Cyanobacteriota > Capilliphycus)
The steps and any description are KEGG's general ones. This genome's genes are matched to them by orthology.
Only part of this genome's gene assignments is listed here.
Class: Metabolism > Carbohydrate metabolism

Pyruvate oxidation, pyruvate => acetyl-CoA (module M00307, complete in this genome)
1. Pyruvate + Thiamin diphosphate => 2-(alpha-Hydroxyethyl)thiamine diphosphate. Pyruvate + Thiamin diphosphate <=> 2-(alpha-Hydroxyethyl)thiamine diphosphate + CO2 (R00014, EC 1.2.4.1). Catalysed by pyruvate dehydrogenase E1 component subunit alpha: pdhA (ACL6C3_05505).
2. 2-(alpha-Hydroxyethyl)thiamine diphosphate + Enzyme N6-(lipoyl)lysine <=> [Dihydrolipoyllysine-residue acetyltransferase] S-acetyldihydrolipoyllysine + Thiamin diphosphate (R03270, EC 1.2.4.1). Catalysed by pyruvate dehydrogenase E1 component subunit alpha: pdhA.
3. [Dihydrolipoyllysine-residue acetyltransferase] S-acetyldihydrolipoyllysine <=> Acetyl-CoA + Enzyme N6-(dihydrolipoyl)lysine. Acetyl-CoA + Enzyme N6-(dihydrolipoyl)lysine <=> CoA + [Dihydrolipoyllysine-residue acetyltransferase] S-acetyldihydrolipoyllysine (R02569, EC 2.3.1.12). Catalysed by pyruvate dehydrogenase E2 component (dihydrolipoyllysine-residue acetyltransferase): ACL6C3_01795.
Alternative to steps 1-3: Pyruvate => Acetyl-CoA. Pyruvate + CoA + NAD+ <=> Acetyl-CoA + CO2 + NADH + H+ (R00209, EC 1.2.1.104). Catalysed by pyruvate dehydrogenase E1 component subunit alpha: pdhA; dihydrolipoyl dehydrogenase: lpdA (ACL6C3_10590); pyruvate dehydrogenase E2 component (dihydrolipoyllysine-residue acetyltransferase): ACL6C3_01795. Alternatively: 2 Reduced ferredoxin + Acetyl-CoA + CO2 + 2 H+ <=> 2 Oxidized ferredoxin + Pyruvate + CoA (R01196, EC 1.2.7.1). Catalysed by pyruvate-ferredoxin/flavodoxin oxidoreductase: nifJ (ACL6C3_23755). Alternatively: Pyruvate + CoA + Oxidized flavodoxin <=> Acetyl-CoA + CO2 + Reduced flavodoxin (R10866, EC 1.2.8.1). Catalysed by pyruvate-ferredoxin/flavodoxin oxidoreductase: nifJ.
4. Enzyme N6-(dihydrolipoyl)lysine <=> Enzyme N6-(lipoyl)lysine. Enzyme N6-(dihydrolipoyl)lysine + NAD+ <=> Enzyme N6-(lipoyl)lysine + NADH + H+ (R07618, EC 1.8.1.4). Catalysed by dihydrolipoyl dehydrogenase: lpdA.

CAM (Crassulacean acid metabolism), dark (module M00168, complete in this genome)
1. Phosphoenolpyruvate + CO2 => Oxaloacetate. Orthophosphate + Oxaloacetate <=> H2O + Phosphoenolpyruvate + CO2 (R00345, EC 4.1.1.31). Catalysed by phosphoenolpyruvate carboxylase: ppc (ACL6C3_06795).
2. Oxaloacetate <=> (S)-Malate. (S)-Malate + NAD+ <=> Oxaloacetate + NADH + H+ (R00342, EC 1.1.1.37). Catalysed by malate dehydrogenase: mdh (ACL6C3_25790).

Further reactions
Acetyl-CoA <=> Acetyl phosphate. Acetyl-CoA + Orthophosphate <=> CoA + Acetyl phosphate (R00230, EC 2.3.1.8). Catalysed by phosphate acetyltransferase: pta (ACL6C3_19100).
Acetyl phosphate => Acetate. Acetyl phosphate + H2O <=> Acetate + Orthophosphate (R00317, EC 3.6.1.7). Catalysed by acylphosphatase: ACL6C3_26640.
Acetyl-CoA + Formate <=> Pyruvate. Acetyl-CoA + Formate <=> CoA + Pyruvate (R00212, EC 2.3.1.54). Catalysed by formate C-acetyltransferase: pflB (ACL6C3_18995).
Acetate <=> Acetyl adenylate. ATP + Acetate <=> Diphosphate + Acetyl adenylate (R00316, EC 6.2.1.1). Catalysed by acetyl-CoA synthetase: acs (ACL6C3_01545).
Acetyl adenylate <=> Acetyl-CoA. Acetyl adenylate + CoA <=> AMP + Acetyl-CoA (R00236, EC 6.2.1.1). Catalysed by acetyl-CoA synthetase: acs.
Acetyl-CoA => (R)-2-Hydroxybutane-1,2,4-tricarboxylate. Acetyl-CoA + H2O + 2-Oxoglutarate <=> (R)-2-Hydroxybutane-1,2,4-tricarboxylate + CoA (R00271, EC 2.3.3.14). Catalysed by homocitrate synthase NifV: nifV (ACL6C3_10440).
Acetyl-CoA => Malonyl-CoA. ATP + Acetyl-CoA + HCO3- <=> ADP + Orthophosphate + Malonyl-CoA (R00742, EC 6.4.1.2). Catalysed by acetyl-CoA carboxylase, biotin carboxylase subunit: accC (ACL6C3_23625); acetyl-CoA carboxylase carboxyl transferase subunit beta: accD (ACL6C3_01335); acetyl-CoA carboxylase biotin carboxyl carrier protein: accB (ACL6C3_03545).
(S)-Malate <=> Fumarate. (S)-Malate <=> Fumarate + H2O (R01082, EC 4.2.1.2). Catalysed by fumarate hydratase, class II: fumC (ACL6C3_26615).
Acetaldehyde <=> Acetyl-CoA. Acetaldehyde + CoA + NAD+ <=> Acetyl-CoA + NADH + H+ (R00228, EC 1.2.1.10). Catalysed by acetaldehyde dehydrogenase / alcohol dehydrogenase: adhE (ACL6C3_19005).
Acetaldehyde <=> Acetate. Acetaldehyde + NAD+ + H2O <=> Acetate + NADH + H+ (R00710, EC 1.2.1.3). Catalysed by aldehyde dehydrogenase (NAD+): ACL6C3_02100.
Ethanol <=> Acetaldehyde. Ethanol + NAD+ <=> Acetaldehyde + NADH + H+ (R00754, EC 1.1.1.1). Catalysed by acetaldehyde dehydrogenase / alcohol dehydrogenase: adhE.
(R)-S-Lactoylglutathione => (R)-Lactate. (R)-S-Lactoylglutathione + H2O <=> Glutathione + (R)-Lactate (R01736, EC 3.1.2.6). Catalysed by hydroxyacylglutathione hydrolase: gloB (ACL6C3_19325).
(R)-S-Lactoylglutathione <=> Methylglyoxal. (R)-S-Lactoylglutathione <=> Glutathione + Methylglyoxal (R02530, EC 4.4.1.5). Catalysed by lactoylglutathione lyase: gloA (ACL6C3_23830).

Modules complete in this genome
Phosphate acetyltransferase-acetate kinase pathway, acetyl-CoA => acetate (M00579)
CAM (Crassulacean acid metabolism), dark (M00168)
Pyruvate oxidation, pyruvate => acetyl-CoA (M00307)
